AGORA2 Streptococcus sanguinis SK1057: Thiamine metabolism
Organism: Streptococcus sanguinis SK1057
6 reactions and 11 genes.

1. phosphomethylpyrimidine kinase (PMPK), EC 2.7.4.7
   4-Amino-2-methyl-5-phosphomethylpyrimidine + ATP -> 2-Methyl-4-amino-5-hydroxymethylpyrimidine diphosphate + ADP  (cytosol)
   Genes: 888821.3.478_18.peg

2. Thiamine-Triphosphatase (THMTP), EC 3.6.1.28
   H2O + thiamine(1+) triphosphate(4-) -> H+ + phosphate + Thiamine diphosphate  (cytosol)
   Genes: WP_004186440.1

3. thiazole phosphate synthesis (THZPSN)
   ATP + L-cysteine + 1-deoxy-D-xylulose 5-phosphate + L-tyrosine -> 4-Hydroxy-benzyl alcohol + 4-Methyl-5-(2-phosphoethyl)-thiazole + L-alanine + AMP + CO2 + H2O + H+ + Diphosphate  (cytosol)
   Genes: unknown gene and (HMPREF9394_RS05065 or WP_004185459.1 or WP_002900306.1 or WP_032911871.1) and unknown genes

4. Thiamin Pyrophosphokinase (Ec 2.7.6.2) (TMDPK)
   ATP + Thiamin -> AMP + H+ + Thiamine diphosphate  (cytosol)
   Genes: HMPREF9394_RS09350

5. thiaminase (TMN), EC 3.5.99.2
   H2O + Thiamin -> 4-Amino-5-hydroxymethyl-2-methylpyrimidine + 4-Methyl-5-(2-hydroxyethyl)-thiazole + H+  (cytosol)
   Genes: WP_004187734.1 or HMPREF9394_RS02825

6. thiamine-phosphate kinase (TMPK), EC 2.7.4.16
   ATP + Thiamin monophosphate -> ADP + Thiamine diphosphate  (cytosol)
   Genes: WP_004188845.1 or HMPREF9394_RS00955

Genes: 888821.3.478_18.peg, WP_004186440.1, HMPREF9394_RS05065, WP_004185459.1, WP_002900306.1, WP_032911871.1, HMPREF9394_RS09350, WP_004187734.1, HMPREF9394_RS02825, WP_004188845.1, HMPREF9394_RS00955